TCA cycle in Sinomicrobium kalidii HD2P242

Genome GCF_021183825.1 (Bacteroidota); 11 of 16 orthologous groups present.

- GltA, Citrate synthase (COG0372; EC 2.3.3.16): LS482_RS12840 (WP_233027919.1, 427 aa)
  oxaloacetate + acetyl-CoA + H2O = citrate + CoA + H(+)
- AcnA, Aconitase A (COG1048; EC 4.2.1.3): LS482_RS15235 (WP_233028373.1, 755 aa), LS482_RS20770 (WP_233029514.1, 656 aa)
  citrate = D-threo-isocitrate
- IcdM, Isocitrate dehydrogenase (COG2838; EC 1.1.1.42): LS482_RS00465 (WP_233029772.1, 744 aa)
  D-threo-isocitrate + NADP(+) = 2-oxoglutarate + CO2 + NADPH
- LeuB, Isocitrate dehydrogenase (COG0473; EC 1.1.1.42): LS482_RS21345 (WP_233029626.1, 372 aa)
  D-threo-isocitrate + NADP(+) = 2-oxoglutarate + CO2 + NADPH
- SucA, 2-oxoglutarate dehydrogenase complex, dehydrogenase (E1) component (COG0567; EC 1.2.4.2): LS482_RS07815 (WP_233031808.1, 947 aa)
  N(6)-[(R)-lipoyl]-L-lysyl-[protein] + 2-oxoglutarate + H(+) = N(6)-[(R)-S(8)-succinyldihydrolipoyl]-L-lysyl-[protein] + CO2
- SucD, Succinyl-CoA synthetase, alpha subunit (COG0074; EC 6.2.1.5): LS482_RS16885 (WP_233028688.1, 290 aa)
  succinate + ATP + CoA = succinyl-CoA + ADP + phosphate
- SucC, Succinyl-CoA synthetase, beta subunit (COG0045; EC 6.2.1.5): LS482_RS03445 (WP_233030358.1, 397 aa)
  succinate + ATP + CoA = succinyl-CoA + ADP + phosphate
- SdhA, Succinate dehydrogenase, flavoprotein subunit (COG1053; EC 1.3.5.1): LS482_RS07575 (WP_233031171.1, 669 aa)
  a quinone + succinate = fumarate + a quinol
- SdhB/FrdB, Succinate dehydrogenase, Fe-S protein subunit (COG0479; EC 1.3.5.1): LS482_RS07580 (WP_233031172.1, 247 aa)
  a quinone + succinate = fumarate + a quinol
- FumC, Fumarase hydratase, class II (COG0114; EC 4.2.1.2): LS482_RS18090 (WP_233028918.1, 465 aa)
  (S)-malate = fumarate + H2O
- Mdh, Malate dehydrogenase (COG0039; EC 1.1.1.37): LS482_RS04625 (WP_233030580.1, 306 aa)
  (S)-malate + NAD(+) = oxaloacetate + NADH + H(+)
Not found in this genome: AcnB (COG1049), Icd (COG0538), TtdA (COG1951), FumA (COG1838), AllD (COG2055)
